Organism: Manihot esculenta
Source: MapMan bin assignment (MapMan store resource 540)

Genes assigned to this bin (5):
LOC110621151, LOC110621986, LOC110602270, LOC110614824, LOC110612228

MapMan bin: Chromatin organisation > post-translational histone modification > histone acetylation > HD1-type histone deacetylase family > class-I histone deacetylase activities > HHP1-HDA6 histone deacetylation complex > component SANT
Identifier: 12.3.2.3.1.3.5
Parent bin: Chromatin organisation > post-translational histone modification > histone acetylation > HD1-type histone deacetylase family > class-I histone deacetylase activities > HHP1-HDA6 histone deacetylation complex
